AMP biosynthesis via salvage pathway in Ruegeria meonggei

Class: Purine metabolism. Proteins placed by automatic annotation (unreviewed entries).

Sub-pathway: AMP from ADP
Step 1 of 1: adenylate kinase (EC 2.7.4.3). Genes: adk_1 (RUM8411_01117, A0A1X6YR59), adk_2 (RUM8411_01814, A0A1X6Z492), adk_3 (RUM8411_02770, A0A1X6ZNZ5)
  AMP + ATP = 2 ADP [RHEA:12973]

Sub-pathway: AMP from adenine
Step 1 of 1: adenine phosphoribosyltransferase (EC 2.4.2.7). Genes: apt (RUM8411_04089, A0A1X7AB81)
  AMP + diphosphate = 5-phospho-alpha-D-ribose 1-diphosphate + adenine [RHEA:16609]
